Pentose and glucuronate interconversion in Peptoniphilus indolicus ATCC 29427

Class: Carbohydrate metabolism. Proteins placed by automatic annotation (unreviewed entries).

Member: mannonate dehydratase (EC 4.2.1.8). Genes: uxuA (HMPREF9129_0817, G4D337)
  D-mannonate = 2-dehydro-3-deoxy-D-gluconate + H2O [RHEA:20097]
